Fatty acid biosynthesis in Encephalitozoon intestinalis ATCC 50506

Class: Lipid metabolism. Proteins placed by automatic annotation (unreviewed entries).

Member: very-long-chain (3R)-3-hydroxyacyl-CoA dehydratase (EC 4.2.1.134). Genes: Eint_051490 (E0S710)
  a very-long-chain (3R)-3-hydroxyacyl-CoA = a very-long-chain (2E)-enoyl-CoA + H2O [RHEA:45812]
